Citric Acid Cycle in Streptomyces griseoruber NRRL B 1818
Subsystem of EMBL GEMs Streptomyces griseoruber NRRL B 1818, a genome-scale metabolic model of Streptomyces griseoruber NRRL B 1818. It holds 12 reactions and 20 genes.
The model file names no subsystems; reactions are grouped by the subsystem or pathway that their identifiers have in BiGG, VMH, KEGG or MetaCyc, so a group may be only a fragment of its pathway.

- CoA + S Succinyldihydrolipoamide -> Succinyl-CoA + Dihydrolipoamide in the cytosol. Oxoglutarate dehydrogenase (dihydrolipoamide S-succinyltransferase) (EC 2.3.1.61), encoded by WP_063788666.1.
- ATP + CoA + Succinate <-> ADP + Phosphate + Succinyl-CoA in the cytosol. Succinyl-CoA synthetase (ADP-forming) (EC 6.2.1.5), encoded by WP_055636543.1 and WP_055636544.1.
- Fumarate + Menaquinol 8 -> Menaquinone 8 + Succinate in the cytosol. Fumarate reductase, encoded by (WP_055632033.1 and WP_055632034.1 and WP_055632035.1 and WP_079061657.1) or (WP_055632033.1 and WP_055632034.1 and WP_055635502.1 and WP_079061657.1) or (WP_055632033.1 and WP_055632034.1 and WP_055635503.1 and WP_079061657.1).
- 2-Demethylmenaquinol 8 + Fumarate -> 2-Demethylmenaquinone 8 + Succinate in the cytosol. Fumarate reductase (EC 1.3.99.1), encoded by (WP_055632033.1 and WP_055632034.1 and WP_055632035.1 and WP_079061657.1) or (WP_055632033.1 and WP_055632034.1 and WP_055635502.1 and WP_079061657.1) or (WP_055632033.1 and WP_055632034.1 and WP_055635503.1 and WP_079061657.1).
- Fumarate + H2O <-> L-Malate in the cytosol. Fumarase (EC 4.2.1.2), encoded by WP_055637950.1 or WP_055639045.1.
- L-Malate + NAD+ <-> H+ + NADH + Oxaloacetate in the cytosol. Malate dehydrogenase (EC 1.1.1.37), encoded by WP_055634908.1.
- Acetyl-CoA + H2O + Oxaloacetate -> Citrate + CoA + H+ in the cytosol. Citrate synthase (EC 2.3.3.3), encoded by WP_055637269.1 or WP_055638216.1 or WP_055638924.1.
- Citrate <-> Isocitrate in the cytosol. Aconitase (EC 4.2.1.3), encoded by WP_055631739.1.
- Isocitrate + NADP+ <-> 2-Oxoglutarate + CO2 + NADPH in the cytosol. Isocitrate dehydrogenase (NADP) (EC 1.1.1.42), encoded by WP_055636938.1.
- 2-Oxoglutarate + H+ -> CO2 + Succinic semialdehyde in the cytosol. 2 oxoglutarate decarboxylase (EC 4.1.1.71), encoded by WP_063788849.1.
- Citrate -> Acetate + Oxaloacetate in the cytosol. Citrate lyase (EC 4.1.3.6), encoded by WP_055631670.1.
- FADH2 + Fumarate -> FAD + Succinate in the cytosol. Succinate dehydrogenase (EC 1.3.5.1), encoded by WP_055635205.1 or (WP_055632033.1 and WP_055632034.1 and WP_055632035.1 and WP_079061657.1) or (WP_055632033.1 and WP_055632034.1 and WP_055635502.1 and WP_079061657.1) or (WP_055632033.1 and WP_055632034.1 and WP_055635503.1 and WP_079061657.1).